Pathway: Lysine biosynthesis - Nitrobacter winogradskyi
KEGG pathway nwi00300
Organism: Nitrobacter winogradskyi (Prokaryotes > Bacteria > Alphaproteobacteria > Nitrobacter)
Genes are placed on KEGG's reference pathway by orthology. The organism may not use every step.
Class: Metabolism > Amino acid metabolism

Lysine biosynthesis, succinyl-DAP pathway, aspartate => lysine (module M00016, complete in this genome)
(1) L-Aspartate => 4-Phospho-L-aspartate. ATP + L-Aspartate <=> ADP + 4-Phospho-L-aspartate (R00480, EC 2.7.2.4). Catalysed by aspartate kinase: Nwi_0379.
(2) 4-Phospho-L-aspartate => L-Aspartate 4-semialdehyde. L-Aspartate 4-semialdehyde + Orthophosphate + NADP+ <=> 4-Phospho-L-aspartate + NADPH + H+ (R02291, EC 1.2.1.11). Catalysed by aspartate-semialdehyde dehydrogenase: Nwi_2793.
(3) L-Aspartate 4-semialdehyde => (2S,4S)-4-Hydroxy-2,3,4,5-tetrahydrodipicolinate. L-Aspartate 4-semialdehyde + Pyruvate <=> (2S,4S)-4-Hydroxy-2,3,4,5-tetrahydrodipicolinate + H2O (R10147, EC 4.3.3.7). Catalysed by 4-hydroxy-tetrahydrodipicolinate synthase: Nwi_0883, Nwi_1929.
(4) (2S,4S)-4-Hydroxy-2,3,4,5-tetrahydrodipicolinate => 2,3,4,5-Tetrahydrodipicolinate. 2,3,4,5-Tetrahydrodipicolinate + NAD+ + H2O <=> (2S,4S)-4-Hydroxy-2,3,4,5-tetrahydrodipicolinate + NADH + H+ (R04198, EC 1.17.1.8). Catalysed by 4-hydroxy-tetrahydrodipicolinate reductase: Nwi_0201. Alternatively: 2,3,4,5-Tetrahydrodipicolinate + NADP+ + H2O <=> (2S,4S)-4-Hydroxy-2,3,4,5-tetrahydrodipicolinate + NADPH + H+ (R04199, EC 1.17.1.8). Catalysed by 4-hydroxy-tetrahydrodipicolinate reductase: Nwi_0201.
(5) 2,3,4,5-Tetrahydrodipicolinate => N-Succinyl-2-L-amino-6-oxoheptanedioate. Succinyl-CoA + 2,3,4,5-Tetrahydrodipicolinate + H2O <=> CoA + N-Succinyl-2-L-amino-6-oxoheptanedioate (R04365, EC 2.3.1.117). Catalysed by 2,3,4,5-tetrahydropyridine-2,6-dicarboxylate N-succinyltransferase: Nwi_3069.
(6) N-Succinyl-2-L-amino-6-oxoheptanedioate <=> N-Succinyl-LL-2,6-diaminoheptanedioate. N-Succinyl-LL-2,6-diaminoheptanedioate + 2-Oxoglutarate <=> N-Succinyl-2-L-amino-6-oxoheptanedioate + L-Glutamate (R04475, EC 2.6.1.17). Catalysed by acetylornithine/N-succinyldiaminopimelate aminotransferase: Nwi_0513; N-succinyldiaminopimelate aminotransferase: Nwi_1240.
(7) N-Succinyl-LL-2,6-diaminoheptanedioate => LL-2,6-Diaminoheptanedioate. N-Succinyl-LL-2,6-diaminoheptanedioate + H2O <=> Succinate + LL-2,6-Diaminoheptanedioate (R02734, EC 3.5.1.18). Catalysed by succinyl-diaminopimelate desuccinylase: Nwi_3068.
(8) LL-2,6-Diaminoheptanedioate <=> meso-2,6-Diaminoheptanedioate (R02735, EC 5.1.1.7). Catalysed by diaminopimelate epimerase: Nwi_2776.
(9) meso-2,6-Diaminoheptanedioate => L-Lysine. meso-2,6-Diaminoheptanedioate <=> L-Lysine + CO2 (R00451, EC 4.1.1.20). Catalysed by diaminopimelate decarboxylase: Nwi_0713.

Further reactions
* meso-2,6-Diaminoheptanedioate => UDP-N-acetylmuramoyl-L-alanyl-gamma-D-glutamyl-meso-2,6-diaminopimelate. ATP + UDP-N-acetylmuramoyl-L-alanyl-D-glutamate + meso-2,6-Diaminoheptanedioate <=> ADP + Orthophosphate + UDP-N-acetylmuramoyl-L-alanyl-gamma-D-glutamyl-meso-2,6-diaminopimelate (R02788, EC 6.3.2.13). Catalysed by UDP-N-acetylmuramoyl-L-alanyl-D-glutamate--2,6-diaminopimelate ligase: Nwi_1046.
* UDP-N-acetylmuramoyl-L-alanyl-gamma-D-glutamyl-meso-2,6-diaminopimelate => UDP-N-acetylmuramoyl-L-alanyl-D-glutamyl-6-carboxy-L-lysyl-D-alanyl-D-alanine. ATP + UDP-N-acetylmuramoyl-L-alanyl-gamma-D-glutamyl-meso-2,6-diaminopimelate + D-Alanyl-D-alanine <=> ADP + Orthophosphate + UDP-N-acetylmuramoyl-L-alanyl-D-glutamyl-6-carboxy-L-lysyl-D-alanyl-D-alanine (R04617, EC 6.3.2.10). Catalysed by UDP-N-acetylmuramoyl-tripeptide--D-alanyl-D-alanine ligase: Nwi_1047.
* L-Homoserine <=> L-Aspartate 4-semialdehyde. L-Homoserine + NAD+ <=> L-Aspartate 4-semialdehyde + NADH + H+ (R01773, EC 1.1.1.3). Catalysed by homoserine dehydrogenase: Nwi_1647.
* L-Homoserine <=> L-Aspartate 4-semialdehyde. L-Homoserine + NADP+ <=> L-Aspartate 4-semialdehyde + NADPH + H+ (R01775, EC 1.1.1.3). Catalysed by homoserine dehydrogenase: Nwi_1647.

Compounds on the reference map, across all species
Acetyl-CoA; 2-Oxoglutarate; L-Lysine; L-Aspartate; L-Homoserine; 2-Oxoadipate; L-Aspartate 4-semialdehyde; N6-(L-1,3-Dicarboxypropyl)-L-lysine; LL-2,6-Diaminoheptanedioate; meso-2,6-Diaminoheptanedioate; L-2-Aminoadipate; (R)-2-Hydroxybutane-1,2,4-tricarboxylate; 4-Phospho-L-aspartate; L-2-Amino-6-oxoheptanedioate; 2,3,4,5-Tetrahydrodipicolinate; (Z)-But-1-ene-1,2,4-tricarboxylate; L-2-Aminoadipate 6-semialdehyde; N6-Acetyl-LL-2,6-diaminoheptanedioate; N-Succinyl-LL-2,6-diaminoheptanedioate; N-Succinyl-2-L-amino-6-oxoheptanedioate; UDP-N-acetylmuramoyl-L-alanyl-gamma-D-glutamyl-meso-2,6-diaminopimelate; UDP-N-acetylmuramoyl-L-alanyl-D-glutamyl-6-carboxy-L-lysyl-D-alanyl-D-alanine; alpha-Aminoadipoyl-S-acyl enzyme; N-Acetyl-L-2-amino-6-oxopimelate; L-2-Aminoadipate adenylate; Homoisocitrate; L-Pyrrolysine; LysW-gamma-L-alpha-aminoadipate; LysW-gamma-L-alpha-aminoadipyl 6-phosphate; LysW-gamma-L-alpha-aminoadipate 6-semialdehyde; LysW-gamma-L-lysine; (2S,4S)-4-Hydroxy-2,3,4,5-tetrahydrodipicolinate; (2R,3R)-3-Methylornithine; (2R,3R)-3-Methylornithinyl-N6-lysine; (2R,3R)-3-Methylglutamyl-5-semialdehyde-N6-lysine

Modules complete in this genome
* Lysine biosynthesis, succinyl-DAP pathway, aspartate => lysine (M00016)

Related pathways
* Glycolysis / Gluconeogenesis; Citrate cycle (TCA cycle); Alanine, aspartate and glutamate metabolism; Glycine, serine and threonine metabolism; Lysine degradation; Peptidoglycan biosynthesis; Pyruvate metabolism
